One subsystem of EMBL GEMs Oxobacter pfennigii DSM 3222, a genome-scale metabolic model of Oxobacter pfennigii DSM 3222: 55 reactions and 102 genes.
The model file names no subsystems; reactions are grouped by the subsystem or pathway that their identifiers have in BiGG, VMH, KEGG or MetaCyc, so a group may be only a fragment of its pathway.

reaction | equation | compartment | EC | gene rule | PMID
2 Phosphoglycolate transport inout via proton symport | H+ [extracellular space] + 2-Phosphoglycolate [extracellular space] <-> 2-Phosphoglycolate [cytosol] + H+ [cytosol] | several | - | - | -
6 Phospho D gluconate transport inout via proton symport | H+ [extracellular space] + 6-Phospho-D-gluconate [extracellular space] <-> 6-Phospho-D-gluconate [cytosol] + H+ [cytosol] | several | - | - | -
L-alanine transport via ABC system | ATP [cytosol] + H2O [cytosol] + L-Alanine [extracellular space] -> ADP [cytosol] + L-Alanine [cytosol] + H+ [cytosol] + Phosphate [cytosol] | several | - | WP_054875267.1 and WP_054875268.1 and WP_054875269.1 and WP_054875270.1 and WP_083479911.1 | -
L-arabinose transport via proton symport | L-Arabinose [extracellular space] + H+ [extracellular space] <-> L-Arabinose [cytosol] + H+ [cytosol] | several | - | WP_054875518.1 or WP_054876555.1 | -
Calcium efflux  via ABC system | ATP [cytosol] + Calcium [cytosol] + H2O [cytosol] -> ADP [cytosol] + H+ [cytosol] + Phosphate [cytosol] + Calcium [extracellular space] | several | 3.6.3, 3.6.3.8 | WP_054875256.1 | -
Cadmium transport out via ABC system | ATP [cytosol] + Cadmium [cytosol] + H2O [cytosol] -> ADP [cytosol] + H+ [cytosol] + Phosphate [cytosol] + Cadmium [extracellular space] | several | 3.6.3.46 | WP_054875761.1 or WP_054876420.1 | -
Cadminum transport out via antiport | Cadmium [cytosol] + H+ [extracellular space] + Potassium [extracellular space] -> H+ [cytosol] + Potassium [cytosol] + Cadmium [extracellular space] | several | - | WP_054873970.1 | -
Choline transport via ABC system | ATP [cytosol] + H2O [cytosol] + Choline [extracellular space] -> ADP [cytosol] + Choline [cytosol] + H+ [cytosol] + Phosphate [cytosol] | several | - | WP_054875033.1 and WP_054875550.1 | -
Citrate transport in via Ni complex | Citrate [extracellular space] + H+ [extracellular space] + Nickel [extracellular space] -> Citrate [cytosol] + H+ [cytosol] + Nickel [cytosol] | several | - | - | -
Cobalt transport via ABC system | ATP [cytosol] + H2O [cytosol] + Co2+ [extracellular space] -> ADP [cytosol] + Co2+ [cytosol] + H+ [cytosol] + Phosphate [cytosol] | several | - | (WP_054876359.1 and WP_083479991.1) or (WP_054875816.1 and WP_054875817.1 and WP_054875818.1) or (WP_054876745.1 and WP_054876746.1 and WP_054876747.1) | -
Cytosine transport in via proton symport | Cytosine [extracellular space] + H+ [extracellular space] -> Cytosine [cytosol] + H+ [cytosol] | several | - | WP_054873887.1 | -
Copper export via ATPase | ATP [cytosol] + Cu2+ [cytosol] + H2O [cytosol] -> ADP [cytosol] + H+ [cytosol] + Phosphate [cytosol] + Cu2+ [extracellular space] | several | 3.6.3.4 | WP_054875409.1 | -
Dipeptide transport via ABC system  cgly | ATP [cytosol] + H2O [cytosol] + Cys-Gly [extracellular space] -> ADP [cytosol] + Cys-Gly [cytosol] + H+ [cytosol] + Phosphate [cytosol] | several | - | WP_054874695.1 and WP_054874696.1 and WP_054874955.1 and WP_083479773.1 | -
Iron (II) transport via ABC system | ATP [cytosol] + H2O [cytosol] + Fe2+ [extracellular space] -> ADP [cytosol] + Fe2+ [cytosol] + H+ [cytosol] + Phosphate [cytosol] | several | - | WP_054875355.1 or WP_054875981.1 or WP_054877108.1 or (WP_054877107.1 and WP_054877109.1) | -
Iron (III) transport via ABC system | ATP [cytosol] + H2O [cytosol] + Fe3+ [extracellular space] -> ADP [cytosol] + Fe3+ [cytosol] + H+ [cytosol] + Phosphate [cytosol] | several | 3.6.3.30 | (WP_054874900.1 and WP_054877240.1 and WP_054877280.1) or (WP_054877220.1 and WP_054877240.1 and WP_054877280.1) or (WP_054877239.1 and WP_054877240.1 and WP_054877280.1) | -
Folate transport via proton simport | H+ [extracellular space] + Folate [extracellular space] <-> H+ [cytosol] + Folate [cytosol] | several | - | - | -
Formate transport in via proton symport | Formate [extracellular space] + H+ [extracellular space] -> Formate [cytosol] + H+ [cytosol] | several | - | WP_054875827.1 | -
Galactitol transport via PEP:Pyr PTS | Phosphoenolpyruvate [cytosol] + Galactitol [extracellular space] -> Galactitol 1-phosphate [cytosol] + Pyruvate [cytosol] | several | - | - | -
D-galacturonate transport via proton symport, reversible | D-Galacturonate [extracellular space] + H+ [extracellular space] <-> D-Galacturonate [cytosol] + H+ [cytosol] | several | - | WP_054873975.1 | -
D-glucuronate transport via proton symport, reversible | D-Glucuronate [extracellular space] + H+ [extracellular space] <-> D-Glucuronate [cytosol] + H+ [cytosol] | several | - | WP_054873975.1 | -
L-glutamine transport via ABC system | ATP [cytosol] + H2O [cytosol] + L-Glutamine [extracellular space] -> ADP [cytosol] + L-Glutamine [cytosol] + H+ [cytosol] + Phosphate [cytosol] | several | 3.6.3.21 | (WP_054875753.1 and WP_054875754.1 and WP_054876263.1) or (WP_054873943.1 and WP_054873944.1 and WP_054873945.1 and WP_054874121.1) | -
L-glutamate transport via ABC system | ATP [cytosol] + H2O [cytosol] + L-Glutamate [extracellular space] -> ADP [cytosol] + L-Glutamate [cytosol] + H+ [cytosol] + Phosphate [cytosol] | several | 3.6.3.21 | WP_054874013.1 and WP_054876286.1 | -
Glycine betaine transport via proton symport, reversible | Glycine betaine [extracellular space] + H+ [extracellular space] <-> Glycine betaine [cytosol] + H+ [cytosol] | several | - | - | -
Hexadecanoate transport via proton symport | H+ [periplasm] + Hexadecanoate (n-C16:0) [periplasm] -> H+ [cytosol] + Hexadecanoate (n-C16:0) [cytosol] | several | - | WP_054874761.1 | -
L-isoleucine transport via ABC system | ATP [cytosol] + H2O [cytosol] + L-Isoleucine [extracellular space] -> ADP [cytosol] + H+ [cytosol] + L-Isoleucine [cytosol] + Phosphate [cytosol] | several | - | WP_054875267.1 and WP_054875268.1 and WP_054875269.1 and WP_054875270.1 and WP_083479911.1 | -
L isoleucine reversible transport via proton symport | H+ [extracellular space] + L-Isoleucine [extracellular space] <-> H+ [cytosol] + L-Isoleucine [cytosol] | several | - | WP_054874982.1 and WP_054874983.1 | -
Potassium transport via uniport (facilitated diffusion) | Potassium [extracellular space] -> Potassium [cytosol] | several | - | WP_054875663.1 and WP_054875664.1 | -
Lactose transport via ABC system (import) | ATP [cytosol] + H2O [cytosol] + Lactose [extracellular space] -> ADP [cytosol] + H+ [cytosol] + Lactose [cytosol] + Phosphate [cytosol] | several | - | WP_054873403.1 and WP_054873404.1 and WP_083479635.1 | -
L-leucine transport via ABC system | ATP [cytosol] + H2O [cytosol] + L-Leucine [extracellular space] -> ADP [cytosol] + H+ [cytosol] + L-Leucine [cytosol] + Phosphate [cytosol] | several | - | WP_054875267.1 and WP_054875268.1 and WP_054875269.1 and WP_054875270.1 and WP_083479911.1 | -
L leucine reversible transport via proton symport | H+ [extracellular space] + L-Leucine [extracellular space] <-> H+ [cytosol] + L-Leucine [cytosol] | several | - | WP_054874982.1 and WP_054874983.1 | -
Magnesium transport in/out via permease (no H+) | Magnesium [extracellular space] -> Magnesium [cytosol] | several | - | WP_054873316.1 or WP_054875376.1 or WP_054876585.1 or WP_083479665.1 | -
Manganese transport via ABC system | ATP [cytosol] + H2O [cytosol] + Mn2+ [extracellular space] -> ADP [cytosol] + H+ [cytosol] + Mn2+ [cytosol] + Phosphate [cytosol] | several | 3.6.3.35 | (WP_054873767.1 and WP_054873768.1) or (WP_054875603.1 and WP_054875604.1 and WP_054875605.1 and WP_054875606.1) | -
Molybdate transport via ABC system | ATP [cytosol] + H2O [cytosol] + Molybdate [extracellular space] -> ADP [cytosol] + H+ [cytosol] + Molybdate [cytosol] + Phosphate [cytosol] | several | 3.6.3.29 | (WP_054873409.1 and WP_054873410.1 and WP_054873411.1) or (WP_054876645.1 and WP_054876646.1 and WP_054876647.1) or (WP_054873408.1 and WP_054873409.1 and WP_054873410.1 and WP_054873411.1) | -
Methanesulfonate transport via ABC system | ATP [cytosol] + H2O [cytosol] + Methanesulfonate [extracellular space] -> ADP [cytosol] + H+ [cytosol] + Methanesulfonate [cytosol] + Phosphate [cytosol] | several | - | WP_054873438.1 and WP_054873463.1 and WP_054873465.1 | -
Ammonia ireversible transport (periplasm) | H+ [periplasm] + Ammonium [periplasm] -> H+ [cytosol] + Ammonium [cytosol] | several | - | WP_083479630.1 | -
O-antigen unit (O5) translocase | H+ [periplasm] + Undecaprenyl diphosphate galactose-rhamnose-mannose-abequose-acetyl [cytosol] -> H+ [cytosol] + Undecaprenyl diphosphate galactose-rhamnose-mannose-abequose-acetyl [periplasm] | several | - | - | -
O-antigen unit (O5) translocase | Undecaprenyl diphosphate galactose-rhamnose-mannose-abequose-acetyl [periplasm] -> Undecaprenyl diphosphate galactose-rhamnose-mannose-abequose-acetyl [extracellular space] | several | - | - | -
Octadecanoate transport via proton symport | H+ [periplasm] + Octadecanoate (n-C18:0) [periplasm] -> H+ [cytosol] + Octadecanoate (n-C18:0) [cytosol] | several | - | - | -
Octadecenoate transport via proton symport | H+ [periplasm] + Octadecenoate (n-C18:1) [periplasm] -> H+ [cytosol] + Octadecenoate (n-C18:1) [cytosol] | several | - | - | -
Phosphate transport via ABC system | ATP [cytosol] + H2O [cytosol] + Phosphate [extracellular space] -> ADP [cytosol] + H+ [cytosol] + 2 Phosphate [cytosol] | several | 3.6.3.27 | WP_054875228.1 or WP_083479707.1 or (WP_054874214.1 and WP_054874319.1 and WP_054875225.1 and WP_083479707.1) | -
Phosphate transport in/out via three Na+ symporter | 3 Sodium [extracellular space] + Phosphate [extracellular space] -> 3 Sodium [cytosol] + Phosphate [cytosol] | several | - | WP_054873238.1 | -
L-proline transport via ABC system | ATP [cytosol] + H2O [cytosol] + L-Proline [extracellular space] -> ADP [cytosol] + H+ [cytosol] + Phosphate [cytosol] + L-Proline [cytosol] | several | - | WP_054875033.1 and WP_054875550.1 | -
Putrescine transport via ABC system | ATP [cytosol] + H2O [cytosol] + Putrescine [extracellular space] -> ADP [cytosol] + H+ [cytosol] + Phosphate [cytosol] + Putrescine [cytosol] | several | 3.6.3.31 | WP_054877067.1 and WP_054877068.1 and WP_054877269.1 and WP_054877270.1 | -
Riboflavin transport in via proton symport | H+ [extracellular space] + Riboflavin [extracellular space] -> H+ [cytosol] + Riboflavin [cytosol] | several | - | WP_054876054.1 | -
Ferredoxin:NAD oxidoreductase ( 2 protons traslocation) | 3 H+ [cytosol] + NAD+ [cytosol] + Ferredoxin (reduced form 4:2) [cytosol] -> NADH [cytosol] + 2 H+ [extracellular space] + Ferredoxin (oxidized form 4:2) [cytosol] | several | - | WP_054875715.1 and WP_054875716.1 and WP_054875717.1 and WP_054875718.1 and WP_054875719.1 and WP_083479955.1 | -
Sulfate transport in via proton symport | H+ [extracellular space] + Sulfate [extracellular space] -> H+ [cytosol] + Sulfate [cytosol] | several | - | WP_054873318.1 or WP_054873369.1 or WP_054877209.1 | -
Spermidine transport via ABC system | ATP [cytosol] + H2O [cytosol] + Spermidine [extracellular space] -> ADP [cytosol] + H+ [cytosol] + Phosphate [cytosol] + Spermidine [cytosol] | several | 3.6.3.31 | WP_054877067.1 and WP_054877068.1 and WP_054877269.1 and WP_054877270.1 | -
Sulfur diffusion | Sulfur [extracellular space] <-> Sulfur [cytosol] | several | - | none (spontaneous) | -
L tryptophan reversible transport via proton symport | H+ [extracellular space] + L-Tryptophan [extracellular space] <-> H+ [cytosol] + L-Tryptophan [cytosol] | several | - | WP_083479625.1 | -
Tetradecanoate transport via proton symport | H+ [periplasm] + Tetradecanoate (n-C14:0) [periplasm] -> H+ [cytosol] + Tetradecanoate (n-C14:0) [cytosol] | several | - | - | -
Uracil transport in via proton symport | H+ [extracellular space] + Uracil [extracellular space] -> H+ [cytosol] + Uracil [cytosol] | several | - | WP_054874333.1 | -
L-valine transport via ABC system | ATP [cytosol] + H2O [cytosol] + L-Valine [extracellular space] -> ADP [cytosol] + H+ [cytosol] + Phosphate [cytosol] + L-Valine [cytosol] | several | - | WP_054875267.1 and WP_054875268.1 and WP_054875269.1 and WP_054875270.1 and WP_083479911.1 | -
L valine reversible transport via proton symport | H+ [extracellular space] + L-Valine [extracellular space] <-> H+ [cytosol] + L-Valine [cytosol] | several | - | WP_054874982.1 and WP_054874983.1 | -
Zinc transport out via antiport | Zinc [cytosol] + H+ [extracellular space] + Potassium [extracellular space] -> H+ [cytosol] + Potassium [cytosol] + Zinc [extracellular space] | several | - | WP_054873970.1 | -
Zinc transport via ABC system | ATP [cytosol] + H2O [cytosol] + Zinc [extracellular space] -> ADP [cytosol] + H+ [cytosol] + Phosphate [cytosol] + Zinc [cytosol] | several | 3.6.3.5 | (WP_054873767.1 and WP_054873768.1) or (WP_054875594.1 and WP_054875595.1 and WP_054875617.1) | -

Subsystem: Transport